Histidine metabolism in Candidatus Methanomethylophilus alvus / Methanoculleus sp. CAG:1088 (metagenomic species pangenome msp_1018)
Subsystem of Gut microbiome atlas model msp_1018, a genome-scale metabolic model of Candidatus Methanomethylophilus alvus / Methanoculleus sp. CAG:1088 (metagenomic species pangenome msp_1018). It holds 10 reactions.
The model file names no subsystems; reactions are grouped by the subsystem or pathway that their identifiers have in BiGG, VMH, KEGG or MetaCyc, so a group may be only a fragment of its pathway.

1. 1-(5-Phospho-D-ribosyl)-ATP:pyrophosphate phosphoribosyl-transferase (rxn00789), EC 2.4.2.17
   ATP + PRPP -> PPi + Phosphoribosyl-ATP  (cytosol)

2. Phosphoribosyl-ATP pyrophosphohydrolase (rxn02834), EC 3.6.1.31
   H2O + Phosphoribosyl-ATP -> PPi + Phosphoribosyl-AMP  (cytosol)

3. 1-(5-phospho-D-ribosyl)-AMP 1,6-hydrolase (rxn02835), EC 3.5.4.19
   H2O + Phosphoribosyl-AMP <-> phosphoribosylformiminoaicar-phosphate  (cytosol)

4. N-(5'-Phospho-D-ribosylformimino)-5-amino-1- (rxn03175), EC 5.3.1.16
   phosphoribosylformiminoaicar-phosphate <-> phosphoribulosylformimino-AICAR-phosphate  (cytosol)

5. Imidazole-glycerol-3-phosphate synthase (rxn03135), EC 2.4.2.-, 4.1.3.-, 4.3.2.10
   L-Glutamine + phosphoribulosylformimino-AICAR-phosphate -> L-Glutamate + H+ + D-erythro-imidazol-glycerol-phosphate + AICAR  (cytosol)

6. 5-Amino-2-oxopentanoate:2-oxoglutarate aminotransferase (rxn02320), EC 2.6.1.9
   2-Oxoglutarate + L-histidinol-phosphate <-> L-Glutamate + imidazole acetol-phosphate  (cytosol)

7. D-erythro-1-(Imidazol-4-yl)glycerol 3-phosphate hydro-lyase (rxn02473), EC 4.2.1.19
   D-erythro-imidazol-glycerol-phosphate -> H2O + imidazole acetol-phosphate  (cytosol)

8. 4-imidazolone-5-propanoate amidohydrolase (rxn01642), EC 3.5.2.7
   H2O + 4-Imidazolone-5-propanoate -> N-Formimino-L-glutamate  (cytosol)

9. L-Histidinol-phosphate phosphohydrolase (rxn02160), EC 3.1.3.15
   H2O + L-histidinol-phosphate -> Phosphate + H+ + L-Histidinol  (cytosol)

10. Imidazole acetaldehyde:NAD+ oxidoreductase (rxn02853), EC 1.2.1.3
   H2O + NAD + Imidazole acetaldehyde -> NADH + 2 H+ + 4-Imidazoleacetate  (cytosol)